A KEGG organism pathway
Organism: Candidatus Liberibacter solanacearum (Prokaryotes > Bacteria > Alphaproteobacteria > Liberibacter)
Genes are placed on KEGG's reference pathway by orthology. The organism may not use every step.

[Reactions]
* Ammonia => L-Glutamine. ATP + L-Glutamate + Ammonia <=> ADP + Orthophosphate + L-Glutamine (R00253, EC 6.3.1.2). Catalysed by glutamine synthetase: CKC_02760, CKC_05190.
* L-Glutamate <=> Ammonia. L-Glutamate + NAD+ + H2O <=> 2-Oxoglutarate + Ammonia + NADH + H+ (R00243, EC 1.4.1.2). Catalysed by glutamate dehydrogenase: CKC_02020.
* CO2 => HCO3-. HCO3- + H+ <=> CO2 + H2O (R10092, EC 4.2.1.1). Catalysed by carbonic anhydrase: CKC_02015.

The pathway described above: Nitrogen metabolism - Candidatus Liberibacter solanacearum
KEGG pathway lso00910
Class: Metabolism > Energy metabolism
